tRNA modification in Maliibacterium massiliense Marseille-P3954

Genome GCF_900604345.1 (Clostridia); 32 of 67 orthologous groups present.

- DusA, tRNA-dihydrouridine synthase (COG0042; EC 1.3.1.91): ED704_RS02640 (WP_122012011.1, 320 aa)
- MiaA, tRNA A37 N6-isopentenylltransferase MiaA (COG0324; EC 2.5.1.75): ED704_RS00070 (WP_122011557.1, 309 aa)
- MiaB, tRNA A37 methylthiotransferase MiaB (COG0621; EC 2.8.4.3): ED704_RS00050 (WP_122013560.1, 450 aa), ED704_RS00175 (WP_122011577.1, 445 aa), ED704_RS01910 (WP_162990659.1, 442 aa)
- TsaB, tRNA A37 threonylcarbamoyladenosine modification protein TsaB (COG1214): ED704_RS02050 (WP_122011905.1, 234 aa)
- TsaC, tRNA A37 threonylcarbamoyladenosine synthetase subunit TsaC/SUA5/YrdC (COG0009; EC 2.7.7.87): ED704_RS02430 (WP_122011971.1, 350 aa)
- TsaD, tRNA A37 threonylcarbamoyltransferase TsaD (COG0533; EC 2.3.1.234): ED704_RS08720 (WP_243108454.1, 355 aa), ED704_RS11435 (WP_197714797.1, 327 aa)
- TsaE, tRNA A37 threonylcarbamoyladenosine biosynthesis protein TsaE (COG0802): ED704_RS02055 (WP_243108387.1, 149 aa)
- TcdA, tRNA A37 threonylcarbamoyladenosine dehydratase (COG1179): ED704_RS00380 (WP_122011616.1, 241 aa)
- TrmD, tRNA G37 N-methylase TrmD (COG0336; EC 2.1.1.228): ED704_RS11200 (WP_197714796.1, 243 aa)
- MnmA, tRNA U34 2-thiouridine synthase MnmA/TrmU, contains the PP-loop ATPase domain (COG0482; EC 2.8.1.13): ED704_RS07000 (WP_122012763.1, 363 aa)
- MnmE, tRNA U34 5-carboxymethylaminomethyl modifying GTPase MnmE/TrmE (COG0486): ED704_RS05940 (WP_162990771.1, 467 aa)
- MnmG, tRNA U34 5-carboxymethylaminomethyl modifying enzyme MnmG/GidA (COG0445): ED704_RS05935 (WP_122012588.1, 625 aa)
- PcnB, tRNA nucleotidyltransferase/poly(A) polymerase (COG0617; EC 2.7.7.72): ED704_RS05880 (WP_122012577.1, 477 aa)
- QueA, S-adenosylmethionine:tRNA-ribosyltransferase-isomerase (queuine synthetase) (COG0809; EC 2.4.99.17): ED704_RS00555 (WP_122011649.1, 341 aa)
- QueE, 7-carboxy-7-deazaguanine synthase NrdG/QueE (COG0602; EC:4.3.99.3): ED704_RS04085 (WP_122012255.1, 173 aa)
- QueG, Epoxyqueuosine reductase QueG (queuosine biosynthesis) (COG1600; EC 1.17.99.6): ED704_RS02355 (WP_162990673.1, 308 aa)
- SpoU, tRNA G18 (ribose-2'-O)-methylase SpoU (COG0566; EC 2.1.1.34): ED704_RS01215 (WP_122011760.1, 274 aa), ED704_RS08750 (WP_243108455.1, 294 aa)
- TadA, tRNA(Arg) A34 adenosine deaminase TadA (COG0590; EC 3.5.4.33): ED704_RS05645 (WP_122012534.1, 151 aa)
- RluF, tRNA(Tyr)-35 pseudouridylate synthase RluF (COG1187): ED704_RS11550 (WP_162990957.1, 311 aa)
- Tgt, Queuine/archaeosine tRNA-ribosyltransferase (COG0343; EC 2.4.2.29): ED704_RS00480 (WP_243108379.1, 370 aa)
- TilS, tRNA(Ile)-lysidine synthase TilS/MesJ or tRNA-C32 2-thiocytidine synthase TtcA (COG0037; EC 6.3.4.19;EC 2.8.1.-): ED704_RS08020 (WP_162990843.1, 456 aa), ED704_RS08655 (WP_122013050.1, 248 aa)
- TmcAL, tRNA(Met) C34-N4-acetylcytidine synthase TmcAL (COG1323; EC 6.3.4.-): ED704_RS00460 (WP_162990617.1, 412 aa)
- Trm4, tRNA-C34 or C48 C5-methylase Trm4/Trm9 (COG0144; EC:2.1.1.229;EC 2.1.1.-): ED704_RS08345 (WP_122012995.1, 460 aa), ED704_RS10260 (WP_122013314.1, 446 aa)
- TrmA, tRNA/tmRNA/rRNA uracil-C5-methylase, TrmA/RlmC/RlmD family (COG2265; EC 2.1.1.35;EC 2.1.1.189;EC 2.1.1.190): ED704_RS08305 (WP_243108448.1, 450 aa)
- TrmFO, Folate-dependent tRNA-U54 methylase TrmFO/GidA (COG1206; EC 2.1.1.74): ED704_RS11275 (WP_122013500.1, 434 aa)
- CmoM, tRNA-U34 5-carboxymethoxyuridine methylase CmoM (COG2227; EC:2.1.1.-): ED704_RS09265 (WP_162990888.1, 248 aa)
- TapT, tRNA-U47 aminocarboxypropyltransferase TapT (COG1187; EC:2.5.1.25): ED704_RS11550 (WP_162990957.1, 311 aa)
- TrmK, tRNA-A22 N1-methylase (COG2384; EC 2.1.1.217): ED704_RS01835 (WP_122011868.1, 231 aa)
- TrmL, tRNA(Leu) C34 or U34 (ribose-2'-O)-methylase TrmL, contains SPOUT domain (COG0219; EC 2.1.1.207): ED704_RS07555 (WP_197714774.1, 164 aa)
- Trm14, tRNA-G6 N2-methylase Trm14 (COG0116; EC 2.1.1.256): ED704_RS09290 (WP_122013163.1, 373 aa)
- TruA, tRNA-U38,U39,U40 pseudouridine synthase TruA (COG0101; EC 5.4.99.12): ED704_RS07375 (WP_122012826.1, 254 aa)
- TruB, tRNA-U55 pseudouridine synthase TruB (COG0130; EC 5.4.99.25): ED704_RS00220 (WP_122011586.1, 298 aa)
Not found in this genome: MiaE (COG4445), Bud32 (COG3642), Pcc1 (COG2892), Trm11 (COG1041), TrmB (COG0220), MnmC (COG4121), QueC (COG0603), QueD (COG0720), QueFC (COG0780), CCA1 (COG1746), Cgi121 (COG1617), Gcd14 (COG2519), Pus10 (COG1258), SEN2 (COG1676), SelU (COG2603), Tan1 (COG1818), Thg1 (COG4021), TiaS (COG1571), TmcA (COG1444), Trl1 (COG5324), Trm5 (COG2520), Trm7 (COG0293), TrmJ (COG0565), Dcm (COG0270), CmoB (COG0500), TrmN6 (COG4123), TrmO (COG1720), TrmR (COG4122), TrmY (COG1901), Trm1 (COG1867), Trm10 (COG2419), TruD (COG0585), Tyw1 (COG0731), Tyw3 (COG1590),  (COG2117)
